NAD(+) biosynthesis in Staphylothermus hellenicus DSM 12710

Class: Cofactor biosynthesis. Proteins placed by automatic annotation (unreviewed entries).

Sub-pathway: NAD(+) from deamido-NAD(+) (ammonia route)
Step 1 of 1: NAD(+) synthase (EC 6.3.1.5). Genes: nadE (Shell_1139, D7D8Z4)
  deamido-NAD(+) + NH4(+) + ATP = AMP + diphosphate + NAD(+) + H(+) [RHEA:21188]

Sub-pathway: NAD(+) from nicotinamide D-ribonucleotide
Step 1 of 1: nicotinamide-nucleotide adenylyltransferase (EC 2.7.7.1). Genes: Shell_0955 (D7D8G5), Shell_1529 (D7DA21)
  beta-nicotinamide D-ribonucleotide + ATP + H(+) = diphosphate + NAD(+) [RHEA:21360]

Sub-pathway: nicotinate D-ribonucleotide from nicotinate
Step 1 of 1: nicotinate phosphoribosyltransferase (EC 6.3.4.21). Genes: Shell_0347 (D7DBD2)
  5-phospho-alpha-D-ribose 1-diphosphate + nicotinate + ATP + H2O = nicotinate beta-D-ribonucleotide + ADP + phosphate + diphosphate [RHEA:36163]
